EMBL GEMs Lentzea guizhouensis DHS C013: Pentose and glucuronate interconversions
Organism: Lentzea guizhouensis DHS C013
3 reactions and 3 genes.
The model file names no subsystems; reactions are grouped by the subsystem or pathway that their identifiers have in BiGG, VMH, KEGG or MetaCyc, so a group may be only a fragment of its pathway.

1. Ribitol transport in via proton symporter (Rbtt2)
   H+ [extracellular space] + Ribitol [extracellular space] -> H+ [cytosol] + Ribitol [cytosol]

2. Ribitol dehydrogenase (RBTDG), EC 1.1.1.56
   NAD+ + Ribitol <-> H+ + NADH + D-Ribulose  (cytosol)
   Genes: WP_065915673.1 or WP_065921756.1

3. RBK Dr (RBK_Dr), EC 2.7.1.16, 2.7.1.47
   ATP + D-Ribulose -> ADP + H+ + D-Ribulose 5-phosphate  (cytosol)
   Genes: WP_065921720.1

Genes: WP_065921720.1, WP_065915673.1, WP_065921756.1